# ADAM28
Organism: Macaca mulatta

Receptors in cell-cell communication lists:
1. ITGA4: listed by ConnectomeDB2025; inferred from the human pair; PMID 11724793
2. ITGB1: listed by ConnectomeDB2025; inferred from the human pair; PMID 11724793